Citrate cycle (TCA cycle) - Osmia bicornis bicornis (red mason bee)
KEGG pathway obb00020
Organism: Osmia bicornis bicornis (red mason bee) (Eukaryotes > Animals > Insects > Hymenoptera)
Derived from the reference map by orthology, which does not show that the pathway is active here.
Class: Metabolism > Carbohydrate metabolism

The citrate cycle (TCA cycle, Krebs cycle) is an important aerobic pathway for the final steps of the oxidation of carbohydrates and fatty acids. The cycle starts with acetyl-CoA, the activated form of acetate, derived from glycolysis and pyruvate oxidation for carbohydrates and from beta oxidation of fatty acids. The two-carbon acetyl group in acetyl-CoA is transferred to the four-carbon compound of oxaloacetate to form the six-carbon compound of citrate. In a series of reactions two carbons in citrate are oxidized to CO2 and the reaction pathway supplies NADH for use in the oxidative phosphorylation and other metabolic processes. The pathway also supplies important precursor metabolites including 2-oxoglutarate. At the end of the cycle the remaining four-carbon part is transformed back to oxaloacetate. According to the genome sequence data, many organisms seem to lack genes for the full cycle, but contain genes for specific segments.

Citrate cycle (TCA cycle, Krebs cycle) (module M00009, complete in this genome):
1) Acetyl-CoA + Oxaloacetate <=> Citrate. Citrate + CoA <=> Acetyl-CoA + H2O + Oxaloacetate (R00351, EC 2.3.3.1). Catalysed by citrate synthase: kdn (114872032), 114877510.
2) Citrate <=> Isocitrate. Citrate <=> cis-Aconitate + H2O (R01325, EC 4.2.1.3). Catalysed by aconitate hydratase: 114873127, mAcon1 (114874360). Then: Isocitrate <=> cis-Aconitate + H2O (R01900, EC 4.2.1.3). Catalysed by aconitate hydratase: 114873127, mAcon1. Alternatively: Citrate <=> Isocitrate (R01324, EC 4.2.1.3). Catalysed by aconitate hydratase: 114873127, mAcon1.
3) Isocitrate => 2-Oxoglutarate. Isocitrate + NADP+ <=> Oxalosuccinate + NADPH + H+ (R01899, EC 1.1.1.42). Catalysed by isocitrate dehydrogenase: Idh (114879212). Then: Oxalosuccinate <=> 2-Oxoglutarate + CO2 (R00268, EC 1.1.1.42). Catalysed by isocitrate dehydrogenase: Idh. Alternatively: Isocitrate + NADP+ <=> 2-Oxoglutarate + CO2 + NADPH + H+ (R00267, EC 1.1.1.42). Catalysed by isocitrate dehydrogenase: Idh. Alternatively: Isocitrate + NAD+ <=> 2-Oxoglutarate + CO2 + NADH + H+ (R00709, EC 1.1.1.41). Catalysed by isocitrate dehydrogenase (NAD+): 114876780, Idh3a (114876869), Idh3b (114879808).
4) 2-Oxoglutarate + Enzyme N6-(lipoyl)lysine => [Dihydrolipoyllysine-residue succinyltransferase] S-succinyldihydrolipoyllysine. 2-Oxoglutarate + Thiamin diphosphate <=> 3-Carboxy-1-hydroxypropyl-ThPP + CO2 (R00621, EC 1.2.4.2). Catalysed by 2-oxoglutarate dehydrogenase E1 component: 114874310, Nc73EF (114877341). Then: 3-Carboxy-1-hydroxypropyl-ThPP + Enzyme N6-(lipoyl)lysine <=> [Dihydrolipoyllysine-residue succinyltransferase] S-succinyldihydrolipoyllysine + Thiamin diphosphate (R03316, EC 1.2.4.2). Catalysed by 2-oxoglutarate dehydrogenase E1 component: 114874310, Nc73EF. Alternatively: 2-Oxoglutarate + Enzyme N6-(lipoyl)lysine <=> [Dihydrolipoyllysine-residue succinyltransferase] S-succinyldihydrolipoyllysine + CO2 (R01700, EC 1.2.4.2). Catalysed by 2-oxoglutarate dehydrogenase E1 component: 114874310, Nc73EF.
5) [Dihydrolipoyllysine-residue succinyltransferase] S-succinyldihydrolipoyllysine <=> Succinyl-CoA + Enzyme N6-(dihydrolipoyl)lysine. Succinyl-CoA + Enzyme N6-(dihydrolipoyl)lysine <=> CoA + [Dihydrolipoyllysine-residue succinyltransferase] S-succinyldihydrolipoyllysine (R02570, EC 2.3.1.61). Catalysed by 2-oxoglutarate dehydrogenase E2 component (dihydrolipoamide succinyltransferase): 114872967.
6) Enzyme N6-(dihydrolipoyl)lysine <=> Enzyme N6-(lipoyl)lysine. Enzyme N6-(dihydrolipoyl)lysine + NAD+ <=> Enzyme N6-(lipoyl)lysine + NADH + H+ (R07618, EC 1.8.1.4). Catalysed by dihydrolipoyl dehydrogenase: 114879695.
7) Succinyl-CoA <=> Succinate. GTP + Succinate + CoA <=> GDP + Orthophosphate + Succinyl-CoA (R00432, EC 6.2.1.4). Catalysed by succinyl-CoA synthetase alpha subunit: Scsalpha1 (114878626); succinyl-CoA synthetase beta subunit: ScsbetaA (114878284), 114880611. Alternatively: ITP + Succinate + CoA <=> IDP + Orthophosphate + Succinyl-CoA (R00727, EC 6.2.1.4). Catalysed by succinyl-CoA synthetase alpha subunit: Scsalpha1; succinyl-CoA synthetase beta subunit: ScsbetaA, 114880611.
8) Succinate <=> Fumarate. Quinone + Succinate <=> Hydroquinone + Fumarate (R02164, EC 1.3.5.1). Catalysed by succinate dehydrogenase (ubiquinone) flavoprotein subunit: SdhA (114874996); succinate dehydrogenase (ubiquinone) iron-sulfur subunit: SdhB (114871718), 114871749; succinate dehydrogenase (ubiquinone) cytochrome b560 subunit: 114877271; succinate dehydrogenase (ubiquinone) membrane anchor subunit: SdhD (114871464).
9) Fumarate <=> (S)-Malate. (S)-Malate <=> Fumarate + H2O (R01082, EC 4.2.1.2). Catalysed by fumarate hydratase, class II: 114877310.
10) (S)-Malate <=> Oxaloacetate. (S)-Malate + NAD+ <=> Oxaloacetate + NADH + H+ (R00342, EC 1.1.1.37). Catalysed by malate dehydrogenase: Mdh1 (114872634); malate dehydrogenase: 114877045, Mdh2 (114877662), 114878773.

Pyruvate oxidation, pyruvate => acetyl-CoA (module M00307, complete in this genome):
1) Pyruvate + Thiamin diphosphate => 2-(alpha-Hydroxyethyl)thiamine diphosphate. Pyruvate + Thiamin diphosphate <=> 2-(alpha-Hydroxyethyl)thiamine diphosphate + CO2 (R00014, EC 1.2.4.1). Catalysed by pyruvate dehydrogenase E1 component subunit alpha: 114877175, 114882707; pyruvate dehydrogenase E1 component subunit beta: Pdhb (114871840), 114878581.
2) 2-(alpha-Hydroxyethyl)thiamine diphosphate + Enzyme N6-(lipoyl)lysine <=> [Dihydrolipoyllysine-residue acetyltransferase] S-acetyldihydrolipoyllysine + Thiamin diphosphate (R03270, EC 1.2.4.1). Catalysed by pyruvate dehydrogenase E1 component subunit alpha: 114877175, 114882707; pyruvate dehydrogenase E1 component subunit beta: Pdhb, 114878581.
3) [Dihydrolipoyllysine-residue acetyltransferase] S-acetyldihydrolipoyllysine <=> Acetyl-CoA + Enzyme N6-(dihydrolipoyl)lysine. Acetyl-CoA + Enzyme N6-(dihydrolipoyl)lysine <=> CoA + [Dihydrolipoyllysine-residue acetyltransferase] S-acetyldihydrolipoyllysine (R02569, EC 2.3.1.12). Catalysed by pyruvate dehydrogenase E2 component (dihydrolipoyllysine-residue acetyltransferase): muc (114872445), 114873617, 114873948.
Alternative to steps 1-3: Pyruvate => Acetyl-CoA. Pyruvate + CoA + NAD+ <=> Acetyl-CoA + CO2 + NADH + H+ (R00209, EC 1.2.1.104). Catalysed by pyruvate dehydrogenase E1 component subunit alpha: 114877175, 114882707; pyruvate dehydrogenase E1 component subunit beta: Pdhb, 114878581; dihydrolipoyl dehydrogenase: 114879695; pyruvate dehydrogenase E2 component (dihydrolipoyllysine-residue acetyltransferase): muc, 114873617, 114873948.
4) Enzyme N6-(dihydrolipoyl)lysine <=> Enzyme N6-(lipoyl)lysine. Reaction R07618 (114879695), as in step 6 of module M00009.

Further reactions:
Acetyl-CoA + Oxaloacetate <=> Citrate. ATP + Citrate + CoA <=> ADP + Orthophosphate + Acetyl-CoA + Oxaloacetate (R00352, EC 2.3.3.8). Catalysed by ATP citrate (pro-S)-lyase: ATPCL (114876334).
Oxaloacetate => Phosphoenolpyruvate. GTP + Oxaloacetate <=> GDP + Phosphoenolpyruvate + CO2 (R00431, EC 4.1.1.32). Catalysed by phosphoenolpyruvate carboxykinase (GTP): 114878017.
Oxaloacetate => Phosphoenolpyruvate. ITP + Oxaloacetate <=> IDP + Phosphoenolpyruvate + CO2 (R00726, EC 4.1.1.32). Catalysed by phosphoenolpyruvate carboxykinase (GTP): 114878017.
Pyruvate => Oxaloacetate. ATP + Pyruvate + HCO3- <=> ADP + Orthophosphate + Oxaloacetate (R00344, EC 6.4.1.1). Catalysed by pyruvate carboxylase: PCB (114880482).

Compounds on the reference map, across all species:
Pyruvate; Acetyl-CoA; 2-Oxoglutarate; Oxaloacetate; Succinate; Thiamin diphosphate; Phosphoenolpyruvate; Succinyl-CoA; Fumarate; (S)-Malate; Citrate; Isocitrate; cis-Aconitate; 2-(alpha-Hydroxyethyl)thiamine diphosphate; Oxalosuccinate; 3-Carboxy-1-hydroxypropyl-ThPP; Enzyme N6-(lipoyl)lysine; Enzyme N6-(dihydrolipoyl)lysine; [Dihydrolipoyllysine-residue succinyltransferase] S-succinyldihydrolipoyllysine; [Dihydrolipoyllysine-residue acetyltransferase] S-acetyldihydrolipoyllysine

Modules complete in this genome:
Citrate cycle, first carbon oxidation, oxaloacetate => 2-oxoglutarate (M00010)
Citrate cycle, second carbon oxidation, 2-oxoglutarate => oxaloacetate (M00011)
Gluconeogenesis, oxaloacetate => fructose-6P (M00003)
Citrate cycle (TCA cycle, Krebs cycle) (M00009)
Pyruvate oxidation, pyruvate => acetyl-CoA (M00307)

Related pathways:
Glycolysis / Gluconeogenesis; Ascorbate and aldarate metabolism; Fatty acid biosynthesis; Fatty acid elongation; Fatty acid degradation; Oxidative phosphorylation; Arginine biosynthesis; Alanine, aspartate and glutamate metabolism; Valine, leucine and isoleucine degradation; Tyrosine metabolism; D-Amino acid metabolism; Glyoxylate and dicarboxylate metabolism
